L-glutamate degradation via mesaconate pathway in Haloarchaeobius iranensis

Class: Amino-acid degradation. Proteins placed by automatic annotation (unreviewed entries).

Sub-pathway: acetate and pyruvate from L-glutamate
Step 1 of 4: methylaspartate mutase (EC 5.4.99.1). Genes: glmE (SAMN05192554_103196, A0A1G9TYW1)
  (2S,3S)-3-methyl-L-aspartate = L-glutamate [RHEA:12857]
Step 2 of 4: methylaspartate ammonia-lyase (EC 4.3.1.2). Genes: SAMN05192554_103197 (A0A1G9TY76)
  (2S,3S)-3-methyl-L-aspartate = mesaconate + NH4(+) [RHEA:12829]
